Clusters of the STRING functional association network
Organism: Pseudoalteromonas piscicida
Each line gives the genes, then the name.

ribA, ribH, ribBA, ribE, ribD -> Riboflavin biosynthesis
pgpA, KJY86799.1, sirA, pgsA, pncC -> Mixed, incl. Phosphatidylglycerol metabolic process, and CDP-alcohol phosphatidyltransferase activity
ppnK, nadC, nadA, nudC, KJY88697.1, prsA-2, KJY88699.1, KJY88702.1, nadB, nadE, sthA, npdA -> Nicotinamide nucleotide metabolic process, and Ribose-phosphate pyrophosphokinase
ppnK, nudC, nadE, sthA, npdA -> Nicotinate and nicotinamide metabolism
metA, KJY93009.1, metH, sdaA, serB, cynT, KJY91807.1, KJY91809.1, ilvA, ilvD, ilvE, ilvM, ilvB, metX, metC, serC, metB, metL, metK, cysE, KJY90868.1, ilvC, metE, KJY89287.1, cysK, metE-2, KJY88051.1, cysS, thrC, thrB1, thrA, rfbD, serA, cysK-2, pdxB, asd, leuD, leuC, leuB, leuA -> Cysteine and methionine metabolism, and Valine, leucine and isoleucine biosynthesis
metA, KJY93009.1, metH, sdaA, serB, metX, metC, serC, metB, metL, metK, cysE, KJY90868.1, metE, KJY89287.1, cysK, metE-2, KJY88051.1, cysS, thrC, thrB1, thrA, rfbD, serA, cysK-2, pdxB, asd -> Cysteine and methionine metabolism, and S-methyltransferase activity
metA, KJY93009.1, metH, sdaA, serB, metX, metC, serC, metB, metL, cysE, KJY90868.1, cysK, metE-2, cysS, thrC, thrB1, thrA, serA, cysK-2, pdxB, asd -> Cysteine and methionine metabolism, and S-methyltransferase activity
metA, KJY93009.1, metH, serC, metB, metL, KJY90868.1, metE-2, thrC, thrB1, thrA, serA, pdxB, asd -> Mixed, incl. Threonine biosynthetic process, and S-methyltransferase activity
metL, thrC, thrB1, thrA, asd -> Threonine biosynthetic process
metA, KJY93009.1, metH, metB, KJY90868.1 -> Methionine synthase activity, and Homoserine metabolic process
metC, cysE, cysK, cysS, cysK-2 -> Cysteine biosynthetic process from serine, and Cys/Met metabolism PLP-dependent enzyme
metK, metE, KJY89287.1, KJY88051.1, rfbD -> Mixed, incl. dTDP-rhamnose metabolic process, and Cobalamin-independent methionine synthase MetE, C-terminal/archaeal
cynT, KJY91807.1, KJY91809.1, ilvA, ilvD, ilvE, ilvM, ilvB, ilvC, leuD, leuC, leuB, leuA -> Branched-chain amino acid biosynthesis, and Methyltransferase domain
ilvA, ilvD, ilvE, ilvM, ilvB, ilvC -> Valine biosynthetic process, and Thiamine pyrophosphate enzyme, TPP-binding
pabB, proC, proB, aroA, aroK, aroB, pabA, argD, putA, aroQ, argR, trpE, trpG, trpD, trpCF, trpB, trpA, tyrA, pheA, aroC, argHA, argG, argI, argB, argC, argE, aroE, proA, proB-2 -> Phenylalanine, tyrosine and tryptophan biosynthesis, and Glutamine family amino acid biosynthetic process
pabB, aroA, aroK, aroB, pabA, aroQ, trpE, trpG, trpD, trpCF, trpB, trpA, tyrA, pheA, aroC, aroE -> Phenylalanine, tyrosine and tryptophan biosynthesis
pabB, trpG, trpD, trpCF, trpB, trpA -> Tryptophan metabolic process, and ADC synthase
aroA, aroK, aroB, aroQ, tyrA, aroC, aroE -> Chorismate biosynthetic process
rpsO, rplY, fusA, rpsG, rpsL, rplL, rplJ, rplA, rplK, rpsQ, rpmC, rplP, rpsC, rplV, rpsS, rplB, rplW, rplD, rplC, rpsJ, rplT, rpmI, rpsU, efp, rpsF, rpsR, rplI, rpmF, tsf, rpsB, rpsT, rpsP, rplS, tig, rpmA, rplU, fusA-2, rplN, rplX, rplE, rpsN, rpsH, rplF, rplR, rpsE, rpmD, rplO, secY, rpsM, rpsK, rpsD, rplQ, rpmG, rpmB, rpsI, rplM, rpmH, tuf -> Ribosome
proC, proB, argD, putA, argR, argHA, argG, argI, argB, argC, argE, proA, proB-2 -> Glutamine family amino acid biosynthetic process
argHA, argG, argI, argB, argC -> Ornithine metabolic process, and Semialdehyde dehydrogenase, NAD-binding
proC, proB, putA, proA, proB-2 -> Proline metabolic process
apt, asnB, pyrE, fre, add, carA, carB, lysC, pyrF, pyrD, purD, purH, guaA, guaB, KJY90384.1, KJY90451.1, cpdB, purM, purN, KJY89417.1, purE, purK, pyrB, asnB-2, KJY88588.1, recX, alaS, lysC-2, csrA, pyrC, folD, purL, gsk, glyA, purT, pyrB-2, purC, gmk, asnA, fimV, truA, folC, dedD, cvpA, purF, iaaA, purA, purB, KJY85324.1 -> Mixed, incl. Ribonucleoside monophosphate metabolic process, and Asparagine metabolic process
apt, pyrE, fre, add, carA, carB, pyrF, pyrD, purD, purH, guaA, guaB, KJY90384.1, cpdB, purM, purN, purE, purK, pyrC, folD, purL, gsk, glyA, purT, pyrB-2, purC, gmk, fimV, truA, folC, dedD, cvpA, purF, purA, purB, KJY85324.1 -> Ribonucleoside monophosphate metabolic process, and Tetrahydrofolate metabolic process
apt, pyrE, fre, add, carA, carB, pyrF, pyrD, purD, purH, guaA, guaB, KJY90384.1, cpdB, purM, purN, purE, purK, pyrC, folD, purL, gsk, glyA, purT, pyrB-2, purC, gmk, purF, purA, purB, KJY85324.1 -> Ribonucleoside monophosphate metabolic process, and Tetrahydrofolate interconversion
pyrE, fre, carA, carB, pyrF, pyrD, purD, purH, purM, purN, purE, purK, pyrC, folD, purL, glyA, purT, pyrB-2, purC, purF, purB -> IMP metabolic process, and De novo UMP biosynthetic process
purD, purH, purM, purN, purE, purK, folD, purL, glyA, purT, purC, purF, purB -> IMP metabolic process
purD, purM, purN, purE, purK, purL, purF -> IMP metabolic process
rpsO, rplY, fusA, rpsG, rpsL, rplL, rplJ, rplA, rplK, rpsQ, rpmC, rplP, rpsC, rplV, rpsS, rplB, rplW, rplD, rplC, rpsJ, rplT, rpmI, rpsU, rpsF, rpsR, rplI, rpmF, rpsB, rpsT, rpsP, rplS, rpmA, rplU, rplN, rplX, rplE, rpsN, rpsH, rplF, rplR, rpsE, rpmD, rplO, secY, rpsM, rpsK, rpsD, rplQ, rpmG, rpmB, rpsI, rplM, rpmH -> Ribosome
pyrE, fre, carA, carB, pyrF, pyrD, pyrB-2 -> De novo UMP biosynthetic process
rpsO, rpsG, rpsL, rplL, rplJ, rplA, rplK, rpsQ, rpmC, rplP, rpsC, rplV, rpsS, rplB, rplW, rplD, rplC, rpsJ, rplT, rpmI, rpsF, rpsR, rplI, rpmF, rpsB, rpsP, rplS, rpmA, rplU, rplN, rplX, rplE, rpsN, rpsH, rplF, rplR, rpsE, rpmD, rplO, secY, rpsM, rpsK, rpsD, rplQ, rpmG, rpmB, rpsI, rplM -> Ribosome
apt, guaA, guaB, gmk, purA, KJY85324.1 -> GMP metabolic process, and AMP metabolic process
rpsO, rpsG, rpsL, rplL, rplJ, rplA, rplK, rpsQ, rpmC, rplP, rpsC, rplV, rpsS, rplB, rplW, rplD, rplC, rpsJ, rpsB, rplN, rplX, rplE, rpsN, rpsH, rplF, rplR, rpsE, rpmD, rplO, secY, rpsM, rpsK, rpsD, rplQ, rpsI, rplM -> Ribosome
fimV, truA, folC, dedD, cvpA -> Peptidoglycan binding, and tRNA pseudouridine synthesis
asnB, lysC, KJY90451.1, KJY89417.1, pyrB, asnB-2, KJY88588.1, recX, alaS, lysC-2, csrA, asnA, iaaA -> Mixed, incl. Asparagine metabolic process, and Aspartate kinase, monofunctional class
rpsO, rpsG, rpsL, rpsQ, rpmC, rplP, rpsC, rplV, rpsS, rplB, rplW, rplD, rplC, rpsJ, rpsB, rplN, rplX, rplE, rpsN, rpsH, rplF, rplR, rpsE, rpmD, rplO, secY, rpsM, rpsK, rpsD -> rRNA-binding
asnB, KJY90451.1, KJY89417.1, pyrB, asnB-2, asnA -> Asparagine metabolic process, and Asp/Glu racemase
rpsO, rpsG, rpsL, rpsQ, rpmC, rplP, rpsC, rplV, rpsS, rplB, rplW, rplD, rplC, rpsJ, rpsB, rpsH, rpsM, rpsK, rpsD -> rRNA-binding
KJY88588.1, recX, alaS, lysC-2, csrA -> Mixed, incl. mRNA binding, and DHHA1 domain
gltD, gltB, fumA, icd, gcvP, gcvH, gcvT, KJY92527.1, acnA, pyk, sucD, sucC, sucB, sucA, sdhB, sdhA, sdhD, sdhC, gltA, KJY91372.1, maeB, pckA, murI, mdh, gabD-2, ldhA, maeA, bkdB, bkdA2, bkdA1, KJY88593.1, oadA, oadB, aceE, aceF, pdhD, aspC, glsA, aspA, pdhD-2, purU, gdhA, gabD, alaA, KJY85399.1, acnB, glnA -> Citrate cycle (TCA cycle), and Alanine, aspartate and glutamate metabolism
